# Huntington disease - Pan paniscus (bonobo)
KEGG pathway pps05016
Organism: Pan paniscus (bonobo) (Eukaryotes > Animals > Mammals > Primates)
Projected from a reference pathway through KEGG orthologs, so not all of it need apply to this organism.
Class: Human Diseases > Neurodegenerative disease

Huntington disease (HD) is an autosomal-dominant neurodegenerative disorder that primarily affects medium spiny striatal neurons (MSN). The symptoms are choreiform, involuntary movements, personality changes and dementia. HD is caused by a CAG repeat expansion in the IT15 gene, which results in a long stretch of polyglutamine (polyQ) close to the amino-terminus of the HD protein huntingtin (Htt). Mutant Htt (mHtt) has effects both in the cytoplasm and in the nucleus. Full-length huntingtin is cleaved by proteases in the cytoplasm, leading to the formation of cytoplasmic and neuritic aggregates. mHtt also alters vesicular transport and recycling, causes cytosolic and mitochondrial Ca2+  overload, triggers endoplasmic reticulum stress through proteasomal dysfunction, and impairs autophagy function, increasing neuronal death susceptibility. N-terminal fragments containing the polyQ strech translocate to the nucleus where they impair transcription and induce neuronal death.

Interactions and regulation (reference wiring, genes placed by orthology):
* Key: -> activation, -| inhibition, => induced expression, =| repressed expression, --- binding, -+- dissociation, ..> indirect effect, -/- lost interaction, ... state change.
* HTT -/- REST
* the complex of REST + RCOR1 + SIN3A + HDAC1/HDAC2 =| BDNF
* HTT -/- the complex of CLTA group (CLTA, CLTB, CLTCL1, CLTC) + AP2A1 group (AP2A1, AP2A2, AP2B1, AP2M1, AP2S1, 100978544 [AP2B1]) + HIP1/117978262 [HIP1]
* HTT -> MAPK10/MAPK8/MAPK9
* MAPK10/MAPK8/MAPK9 -| KIF5B group (KIF5B, KIF5C, KIF5A, KLC1, KLC4, KLC3, 100990116 [KLC]) (phosphorylation)
* HTT -/- HIP1/117978262 [HIP1]
* the complex of HIP1/117978262 [HIP1] + IFT57 + CASP8 -> CASP3
* the complex of CREB1 group (CREB1, CREB3L2, CREB3L1, CREB3L4, CREB3, CREB3L3, CREB5) + HTT + TAF4B/TAF4 -/- PPARGC1A
* PPARGC1A -/- TFAM; NRF1; SOD1/100989293 [SOD1]; SOD2; GPX1 group (GPX1, GPX2, GPX8, GPX5, GPX6, GPX3, GPX7)
* HTT -| STX1A
* STX1A -| CACNA1B
* the complex of HTT + TP53 => BAX; BBC3
* L-Glutamate -> GRM5; GRIN1/GRIN2B; GRIA1 group (GRIA1, GRIA2, GRIA3, GRIA4)
* GRM5 -> GNAQ
* GNAQ -> PLCB1 group (PLCB1, PLCB3, PLCB2, PLCB4)
* PLCB1 group -> D-myo-Inositol 1,4,5-trisphosphate
* D-myo-Inositol 1,4,5-trisphosphate -> ITPR1
* DLG4 -> GRIN1/GRIN2B
* Calcium cation -> TGM2
* HTT -> ITPR1
* HTT -| SDHA group (SDHA, SDHB, SDHC, SDHD, 117979961 [SDHD], 117979963 [SDHD], 100992849 [SDHD]); UQCRFS1 group (UQCRFS1, CYTB, CYC1, UQCRC1, UQCRC2, UQCRH, UQCRHL, UQCRB, UQCRQ, UQCR10, UQCR11, 117977402 [UQCRFS1], 100973130 [QCR6], 100992200 [QCR7], 100991862 [QCR9])
* HTT -| KCNJ10 (indirect effect)
* the complex of ERN1 + TRAF2 -> MAP3K5
* MAP3K5 -> MAP2K7
* MAP2K7 -> MAPK10/MAPK8/MAPK9 (phosphorylation)
* HTT -> MAP3K10
* HTT -| the complex of PSMA6 group (PSMA6, PSMA2, PSMA4, PSMA8, PSMA7, PSMA5, PSMA1, PSMA3, PSMB6, PSMB7, PSMB3, PSMB2, PSMB5, PSMB1, PSMB4, 100972189 [PSMA6], 100972843 [PSMB3]) + PSMC2 group (PSMC2, PSMC1, PSMC4, PSMC6, PSMC3, PSMC5, PSMD2, PSMD1, PSMD3, PSMD9, PSMD12, PSMD11, PSMD6, PSMD7, PSMD13, PSMD4, PSMD14, PSMD8, ADRM1, SEM1, 100970738 [PSMC1], 100995677 [PSMC6], 117981154 [PSMD4])
* MAP3K10 -> MAP2K7 (phosphorylation)
* CYCS group (CYCS, 103785895 [CYC], 106635415 [CYC], 106635123 [CYC], 117975808 [CYC], 117976221 [CYC], 106634558 [CYC], 106634335 [CYC], 100969626 [CYC], 117981750 [CYC]) -> CASP9
* CASP9 -> CASP3
* APAF1 -> CASP9
* MTOR -| the complex of ULK1/ULK2 + ATG13 + RB1CC1 + ATG101 (phosphorylation)
* AMBRA1 -> BECN1/BECN2 (phosphorylation)
* HTT -| BECN1/BECN2
* ATG2A/ATG2B --- WIPI1/WIPI2
* RB1CC1 -> the complex of BECN1/BECN2 + PIK3R4 + NRBF2 + PIK3C3 + ATG14 (phosphorylation)
* the complex of BECN1/BECN2 + PIK3R4 + NRBF2 + PIK3C3 + ATG14 -> 1-Phosphatidyl-1D-myo-inositol 3-phosphate
* 1-Phosphatidyl-1D-myo-inositol 3-phosphate -> WIPI1/WIPI2

Genes:
* CLTA (100968446): clathrin light chain A isoform X4 [K04644]
* CLTB (100970708): clathrin light chain B isoform X1 [K04645]
* CLTCL1 (100976560): clathrin heavy chain 2 isoform X1 [K04646]
* CLTC (100980300): clathrin heavy chain 1 isoform X2 [K04646]
* 117978262: huntingtin-interacting protein 1 isoform X1 [K04559]
* HIP1 (100993531): huntingtin-interacting protein 1 isoform X1 [K04559]
* AP2A1 (100990247): AP-2 complex subunit alpha-1 isoform X1 [K11824]
* AP2A2 (100989268): AP-2 complex subunit alpha-2 isoform X1 [K11824]
* AP2B1 (100970095): AP-2 complex subunit beta isoform X1 [K11825]
* 100978544: LOW QUALITY PROTEIN: AP-2 complex subunit beta-like [K11825]
* AP2M1 (100978720): AP-2 complex subunit mu isoform X1 [K11826]
* AP2S1 (100985435): AP-2 complex subunit sigma isoform X1 [K11827]
* HTT (100978882): huntingtin isoform X1 [K04533]
* DCTN1 (100992136): dynactin subunit 1 isoform X6 [K04648]
* DCTN2 (100981249): dynactin subunit 2 isoform X3 [K10424]
* DCTN3 (100975631): dynactin subunit 3 isoform X1 [K10425]
* DCTN4 (100968332): dynactin subunit 4 isoform X2 [K10426]
* DCTN5 (100993207): dynactin subunit 5 isoform X1 [K10427]
* 103787109: LOW QUALITY PROTEIN: dynactin subunit 5-like [K10427]
* DCTN6 (100980033): dynactin subunit 6 isoform X1 [K10428]
* ACTR1B (100971719): beta-centractin isoform X1 [K16575]
* ACTR1A (100987049): alpha-centractin [K16575]
* ACTR10 (100979817): actin-related protein 10 isoform X3 [K16576]
* HAP1 (100975634): huntingtin-associated protein 1 isoform X5 [K04647]
* DNAH6 (100985094): dynein heavy chain 6, axonemal [K10408]
* DNAH9 (100990841): dynein heavy chain 9, axonemal isoform X2 [K10408]
* DNAH7 (100976843): dynein heavy chain 7, axonemal [K10408]
* DNAH17 (100977574): dynein heavy chain 17, axonemal [K10408]
* DNAH10 (100973376): dynein heavy chain 10, axonemal [K10408]
* DNAH5 (100975690): dynein heavy chain 5, axonemal [K10408]
* DNAH3 (100968778): dynein heavy chain 3, axonemal [K10408]
* DNAH2 (100972652): dynein heavy chain 2, axonemal isoform X1 [K10408]
* DNAH1 (100986010): dynein heavy chain 1, axonemal [K10408]
* DNAH8 (100968487): dynein heavy chain 8, axonemal [K10408]
* DNAH11 (100973810): dynein heavy chain 11, axonemal [K10408]
* DNALI1 (100970422): axonemal dynein light intermediate polypeptide 1 [K10410]
* DNAI1 (100972569): dynein intermediate chain 1, axonemal isoform X2 [K10409]
* DNAI2 (100983174): dynein intermediate chain 2, axonemal isoform X1 [K11143]
* DNAL1 (100973803): dynein light chain 1, axonemal isoform X1 [K10411]
* DNAL4 (100981111): dynein light chain 4, axonemal [K10412]
* TUBA4A (100995882): tubulin alpha-4A chain isoform X1 [K07374]
* TUBA8 (100986068): tubulin alpha-8 chain isoform X1 [K07374]
* TUBAL3 (100989319): tubulin alpha chain-like 3 isoform X1 [K07374]
* 103782837: tubulin alpha-1B chain [K07374]
* 100993591: tubulin alpha-3 chain [K07374]
* TUBA1C (100970502): tubulin alpha-1C chain isoform X1 [K07374]
* 100993058: tubulin alpha-1A chain isoform X1 [K07374]
* 100973193: tubulin alpha-3 chain [K07374]
* 100975223: tubulin alpha-3 chain-like [K07374]
* MC1R (100980448): tubulin beta-3 chain isoform X3 [K07375]
* 100971602: tubulin beta-2B chain [K07375]
* TUBB1 (100978646): tubulin beta-1 chain [K07375]
* TUBB8 (100971878): tubulin beta-8 chain isoform X2 [K07375]
* 100984358: tubulin beta-1 chain-like [K07375]
* TUBB4A (100991636): tubulin beta-4A chain [K07375]
* TUBB4B (103785843): tubulin beta-4B chain [K07375]
* TUBB6 (100992883): tubulin beta-6 chain isoform X1 [K07375]
* 117974278: LOW QUALITY PROTEIN: tubulin beta-8 chain-like [K07375]
* 106634364: LOW QUALITY PROTEIN: tubulin beta-8 chain-like [K07375]
* 117978453: tubulin beta-8 chain-like isoform X1 [K07375]
* 100970807: tubulin beta chain-like [K07375]
* 117978671: LOW QUALITY PROTEIN: tubulin beta-8 chain-like [K07375]
* 100995450: LOW QUALITY PROTEIN: tubulin beta-8 chain-like [K07375]
* TUBB2A (100972188): tubulin beta-2A chain [K07375]
* TUBB (100980684): tubulin beta chain [K07375]
* 117976737: tubulin beta 8B-like isoform X1 [K07375]
* MAPK10 (100984173): mitogen-activated protein kinase 10 isoform X5 [K04440; EC 2.7.11.24]
* MAPK8 (100982480): mitogen-activated protein kinase 8 isoform X1 [K04440; EC 2.7.11.24]
* MAPK9 (100990080): mitogen-activated protein kinase 9 isoform X1 [K04440; EC 2.7.11.24]
* KIF5B (100995511): kinesin-1 heavy chain [K10396; EC 5.6.1.3]
* KIF5C (100976454): kinesin heavy chain [K10396; EC 5.6.1.3]
* KIF5A (100978963): kinesin heavy chain [K10396; EC 5.6.1.3]
* KLC1 (100974485): kinesin light chain 1 isoform X23 [K10407]
* 100990116: kinesin light chain 2 isoform X5 [K10407]
* KLC4 (100990383): kinesin light chain 4 [K10407]
* KLC3 (100991175): kinesin light chain 3 [K10407]
* IFT57 (100988293): intraflagellar transport protein 57 homolog [K04638]
* CASP8 (100978497): caspase-8 isoform X1 [K04398; EC 3.4.22.61]
* CASP3 (100974934): caspase-3 isoform X1 [K02187; EC 3.4.22.56]
* GRM5 (100988134): metabotropic glutamate receptor 5 isoform X1 [K04604]
* GNAQ (100986730): guanine nucleotide-binding protein G(q) subunit alpha isoform X1 [K04634]
* PLCB1 (100969660): 1-phosphatidylinositol 4,5-bisphosphate phosphodiesterase beta-1 isoform X2 [K05858; EC 3.1.4.11]
* PLCB3 (100987524): 1-phosphatidylinositol 4,5-bisphosphate phosphodiesterase beta-3 [K05858; EC 3.1.4.11]
* PLCB2 (100969344): 1-phosphatidylinositol 4,5-bisphosphate phosphodiesterase beta-2 isoform X8 [K05858; EC 3.1.4.11]
* PLCB4 (100978643): 1-phosphatidylinositol 4,5-bisphosphate phosphodiesterase beta-4 isoform X1 [K05858; EC 3.1.4.11]
* STX1A (100976447): syntaxin-1A isoform X2 [K04560]
* CACNA1B (100979369): voltage-dependent N-type calcium channel subunit alpha-1B isoform X6 [K04849]
* GRIN1 (100987673): glutamate receptor ionotropic, NMDA 1 isoform X1 [K05208]
* GRIN2B (100974219): glutamate receptor ionotropic, NMDA 2B [K05210]
* ITPR1 (100984884): inositol 1,4,5-trisphosphate receptor type 1 [K04958]
* DLG4 (100985837): disks large homolog 4 isoform X1 [K11828]
* GRIA1 (100984407): glutamate receptor 1 isoform X2 [K05197]
* GRIA2 (100979970): glutamate receptor 2 isoform X2 [K05198]
* GRIA3 (100995334): glutamate receptor 3 isoform X1 [K05199]
* GRIA4 (100989781): glutamate receptor 4 isoform X3 [K05200]
* TGM2 (100994169): protein-glutamine gamma-glutamyltransferase 2 [K05625; EC 2.3.2.13]
* SLC1A3 (100977276): excitatory amino acid transporter 1 [K05614]
* SLC1A2 (100988782): excitatory amino acid transporter 2 isoform X1 [K05613]
* KCNJ10 (100977423): ATP-sensitive inward rectifier potassium channel 10 [K05003]
* REST (100968041): RE1-silencing transcription factor [K09222]
* SIN3A (100972489): paired amphipathic helix protein Sin3a [K11644]
* RCOR1 (100969091): REST corepressor 1 [K11829]
* HDAC1 (100980497): histone deacetylase 1 [K06067; EC 3.5.1.98]
* HDAC2 (100978715): histone deacetylase 2 [K06067; EC 3.5.1.98]
* POLR2A (100978542): DNA-directed RNA polymerase II subunit RPB1 [K03006; EC 2.7.7.6]
* POLR2B (100968738): DNA-directed RNA polymerase II subunit RPB2 isoform X1 [K03010; EC 2.7.7.6]
* POLR2C (100978061): DNA-directed RNA polymerase II subunit RPB3 [K03011]
* POLR2D (100969259): DNA-directed RNA polymerase II subunit RPB4 [K03012]
* POLR2E (100995503): DNA-directed RNA polymerases I, II, and III subunit RPABC1 isoform X1 [K03013]
* POLR2F (100972387): DNA-directed RNA polymerases I, II, and III subunit RPABC2 isoform X4 [K03014]
* POLR2G (100968084): DNA-directed RNA polymerase II subunit RPB7 [K03015]
* POLR2H (100980213): DNA-directed RNA polymerases I, II, and III subunit RPABC3 isoform X2 [K03016]
* POLR2I (100995061): DNA-directed RNA polymerase II subunit RPB9 [K03017]
* POLR2L (117974823): DNA-directed RNA polymerases I, II, and III subunit RPABC5 [K03007]
* 112440089: LOW QUALITY PROTEIN: DNA-directed RNA polymerases I, II, and III subunit RPABC5 [K03007]
* 117981057: DNA-directed RNA polymerase II subunit RPB11-a isoform X1 [K03008]
* 117980930: DNA-directed RNA polymerase II subunit RPB11-a isoform X1 [K03008]
* POLR2K (100968278): DNA-directed RNA polymerases I, II, and III subunit RPABC4 [K03009]
* 112436904: DNA-directed RNA polymerases I, II, and III subunit RPABC4-like [K03009]
* BDNF (100983866): brain-derived neurotrophic factor isoform X3 [K04355]
* EP300 (100983185): histone acetyltransferase p300 isoform X2 [K04498; EC 2.3.1.48]
* CREBBP (100984888): CREB-binding protein isoform X3 [K04498; EC 2.3.1.48]
* TAF4B (100972687): transcription initiation factor TFIID subunit 4B isoform X1 [K03129]
* TAF4 (100970035): transcription initiation factor TFIID subunit 4 [K03129]
* TBP (100977267): TATA-box-binding protein isoform X1 [K03120]
* TBPL2 (100986094): TATA box-binding protein-like protein 2 [K03120]
* TBPL1 (100982500): TATA box-binding protein-like protein 1 isoform X1 [K03120]
* SP1 (100985203): transcription factor Sp1 isoform X2 [K04684]
* CREB1 (100974672): cyclic AMP-responsive element-binding protein 1 isoform X2 [K05870]
* CREB3L2 (100986194): cyclic AMP-responsive element-binding protein 3-like protein 2 isoform X1 [K09048]
* CREB3L1 (100981063): cyclic AMP-responsive element-binding protein 3-like protein 1 isoform X1 [K09048]
* CREB3L4 (100977804): cyclic AMP-responsive element-binding protein 3-like protein 4 isoform X1 [K09048]
* CREB3 (100989680): cyclic AMP-responsive element-binding protein 3 [K09048]
* CREB3L3 (100977358): cyclic AMP-responsive element-binding protein 3-like protein 3 isoform X2 [K09048]
* CREB5 (100973232): cyclic AMP-responsive element-binding protein 5 isoform X2 [K09047]
* PPARGC1A (100990453): peroxisome proliferator-activated receptor gamma coactivator 1-alpha isoform X3 [K07202]
* PPARG (100974825): peroxisome proliferator-activated receptor gamma isoform X1 [K08530]
* TFAM (100974915): transcription factor A, mitochondrial isoform X2 [K11830]
* NRF1 (100986525): nuclear respiratory factor 1 isoform X3 [K11831]
* SOD1 (100970531): superoxide dismutase [Cu-Zn] isoform X1 [K04565; EC 1.15.1.1]
* 100989293: superoxide dismutase, Cu-Zn family [K04565; EC 1.15.1.1]
* SOD2 (100990423): superoxide dismutase [Mn], mitochondrial [K04564; EC 1.15.1.1]
* GPX1 (100995983): glutathione peroxidase 1 isoform X1 [K00432; EC 1.11.1.9]
* GPX2 (100993851): glutathione peroxidase 2 [K00432; EC 1.11.1.9]
* GPX8 (100984958): probable glutathione peroxidase 8 isoform X1 [K00432; EC 1.11.1.9]
* GPX5 (100995148): LOW QUALITY PROTEIN: epididymal secretory glutathione peroxidase [K00432; EC 1.11.1.9]
* GPX6 (100995495): glutathione peroxidase 6 [K00432; EC 1.11.1.9]
* GPX3 (100995142): glutathione peroxidase 3 [K00432; EC 1.11.1.9]
* GPX7 (100967764): glutathione peroxidase 7 [K00432; EC 1.11.1.9]
* UCP1 (100986239): mitochondrial brown fat uncoupling protein 1 isoform X1 [K08769]
* TP53 (100973941): cellular tumor antigen p53 isoform X2 [K04451]
* BAX (100991820): apoptosis regulator BAX isoform X3 [K02159]
* BBC3 (100974112): bcl-2-binding component 3 isoform X3 [K10132]
* ND1 (807884): NADH dehydrogenase subunit 1 [K03878; EC 7.1.1.2]
* ND2 (807883): NADH dehydrogenase subunit 2 [K03879; EC 7.1.1.2]
* ND3 (807879): NADH dehydrogenase subunit 3 [K03880; EC 7.1.1.2]
* ND4 (807875): NADH dehydrogenase subunit 4 [K03881; EC 7.1.1.2]
* ND4L (807881): NADH dehydrogenase subunit 4L [K03882; EC 7.1.1.2]
* ND5 (807878): NADH dehydrogenase subunit 5 [K03883; EC 7.1.1.2]
* ND6 (807873): NADH dehydrogenase subunit 6 [K03884; EC 7.1.1.2]
* NDUFV1 (100990916): NADH dehydrogenase [ubiquinone] flavoprotein 1, mitochondrial [K03942; EC 7.1.1.2]
* NDUFV2 (100985717): NADH dehydrogenase [ubiquinone] flavoprotein 2, mitochondrial isoform X1 [K03943; EC 7.1.1.2]
* NDUFV3 (100976506): NADH dehydrogenase [ubiquinone] flavoprotein 3, mitochondrial isoform X1 [K03944]
* NDUFA1 (100983914): NADH dehydrogenase [ubiquinone] 1 alpha subcomplex subunit 1 [K03945]
* NDUFA2 (100972118): NADH dehydrogenase [ubiquinone] 1 alpha subcomplex subunit 2 isoform X1 [K03946]
* NDUFA3 (100984764): NADH dehydrogenase [ubiquinone] 1 alpha subcomplex subunit 3 isoform X2 [K03947]
* 100967281: NADH dehydrogenase [ubiquinone] 1 alpha subcomplex subunit 3-like [K03947]
* 117975638: NADH dehydrogenase [ubiquinone] 1 alpha subcomplex subunit 3-like [K03947]
* 117976149: NADH dehydrogenase [ubiquinone] 1 alpha subcomplex subunit 3-like [K03947]
* COXFA4 (100981929): cytochrome c oxidase subunit NDUFA4 [K03948]
* 100989383: cytochrome c oxidase subunit NDUFA4-like [K03948]
* 112441207: cytochrome c oxidase subunit NDUFA4-like [K03948]
* 112439274: cytochrome c oxidase subunit NDUFA4-like [K03948]
* 117977739: LOW QUALITY PROTEIN: cytochrome c oxidase subunit NDUFA4-like [K03948]
* 117977686: cytochrome c oxidase subunit NDUFA4-like [K03948]
* 112437441: cytochrome c oxidase subunit NDUFA4-like [K03948]
* NDUFA5 (100978127): NADH dehydrogenase [ubiquinone] 1 alpha subcomplex subunit 5 isoform X2 [K03949]
* NDUFA6 (100993915): NADH dehydrogenase [ubiquinone] 1 alpha subcomplex subunit 6 [K03950]
* NDUFA7 (100972780): NADH dehydrogenase [ubiquinone] 1 alpha subcomplex subunit 7 [K03951]
* NDUFA8 (100991958): NADH dehydrogenase [ubiquinone] 1 alpha subcomplex subunit 8 [K03952]
* NDUFA9 (100985908): NADH dehydrogenase [ubiquinone] 1 alpha subcomplex subunit 9, mitochondrial [K03953]
* NDUFA10 (100968569): NADH dehydrogenase [ubiquinone] 1 alpha subcomplex subunit 10, mitochondrial [K03954]
* NDUFAB1 (100995502): acyl carrier protein, mitochondrial [K03955]
* 100989931: acyl carrier protein, mitochondrial [K03955]
* NDUFA11 (100983552): NADH dehydrogenase [ubiquinone] 1 alpha subcomplex subunit 11 isoform X2 [K03956]
* NDUFA12 (100991674): NADH dehydrogenase [ubiquinone] 1 alpha subcomplex subunit 12 isoform X1 [K11352]
* NDUFA13 (117976875): NADH dehydrogenase [ubiquinone] 1 alpha subcomplex subunit 13 [K11353]
* NDUFB1 (100977796): NADH dehydrogenase [ubiquinone] 1 beta subcomplex subunit 1 [K03957]
* 117979653: NADH dehydrogenase [ubiquinone] 1 beta subcomplex subunit 1-like [K03957]
* NDUFB2 (100972346): NADH dehydrogenase [ubiquinone] 1 beta subcomplex subunit 2, mitochondrial isoform X1 [K03958]
* NDUFB3 (100976133): NADH dehydrogenase [ubiquinone] 1 beta subcomplex subunit 3 [K03959]
* 100995161: NADH dehydrogenase [ubiquinone] 1 beta subcomplex subunit 3 [K03959]
* NDUFB4 (100974158): NADH dehydrogenase [ubiquinone] 1 beta subcomplex subunit 4 [K03960]
* 100991048: NADH dehydrogenase [ubiquinone] 1 beta subcomplex subunit 4-like [K03960]
* NDUFB5 (100969637): NADH dehydrogenase [ubiquinone] 1 beta subcomplex subunit 5, mitochondrial isoform X1 [K03961]
* NDUFB6 (100969143): NADH dehydrogenase [ubiquinone] 1 beta subcomplex subunit 6 isoform X1 [K03962]
* NDUFB7 (100972531): NADH dehydrogenase [ubiquinone] 1 beta subcomplex subunit 7 [K03963]
* NDUFB8 (100970265): NADH dehydrogenase [ubiquinone] 1 beta subcomplex subunit 8, mitochondrial [K03964]
* NDUFB9 (100978922): NADH dehydrogenase [ubiquinone] 1 beta subcomplex subunit 9 [K03965]
* 100976767: NADH dehydrogenase [ubiquinone] 1 beta subcomplex subunit 9-like [K03965]
* NDUFB10 (100968052): NADH dehydrogenase [ubiquinone] 1 beta subcomplex subunit 10 [K03966]
* NDUFB11 (100983710): NADH dehydrogenase [ubiquinone] 1 beta subcomplex subunit 11, mitochondrial isoform X2 [K11351]
* NDUFS1 (100967685): NADH-ubiquinone oxidoreductase 75 kDa subunit, mitochondrial isoform X1 [K03934; EC 7.1.1.2]
* NDUFS2 (100978992): NADH dehydrogenase [ubiquinone] iron-sulfur protein 2, mitochondrial isoform X1 [K03935; EC 7.1.1.2]
* NDUFS3 (100996082): NADH dehydrogenase [ubiquinone] iron-sulfur protein 3, mitochondrial [K03936; EC 7.1.1.2]
* NDUFS4 (100980708): NADH dehydrogenase [ubiquinone] iron-sulfur protein 4, mitochondrial isoform X1 [K03937]
* NDUFS5 (100990939): NADH dehydrogenase [ubiquinone] iron-sulfur protein 5 [K03938]
* 106633976: NADH dehydrogenase [ubiquinone] iron-sulfur protein 5-like [K03938]
* NDUFS6 (100985357): NADH dehydrogenase [ubiquinone] iron-sulfur protein 6, mitochondrial [K03939]
* NDUFS7 (103785305): NADH dehydrogenase [ubiquinone] iron-sulfur protein 7, mitochondrial [K03940; EC 7.1.1.2]
* NDUFS8 (100994466): NADH dehydrogenase [ubiquinone] iron-sulfur protein 8, mitochondrial [K03941; EC 7.1.1.2]
* NDUFC1 (100980986): NADH dehydrogenase [ubiquinone] 1 subunit C1, mitochondrial [K03967]
* NDUFC2 (100975355): NADH dehydrogenase [ubiquinone] 1 subunit C2 [K03968]
* SDHA (100987473): succinate dehydrogenase [ubiquinone] flavoprotein subunit, mitochondrial isoform X1 [K00234; EC 1.3.5.1]
* SDHB (100989574): succinate dehydrogenase [ubiquinone] iron-sulfur subunit, mitochondrial isoform X2 [K00235; EC 1.3.5.1]
* SDHC (100974183): succinate dehydrogenase cytochrome b560 subunit, mitochondrial isoform X1 [K00236]
* SDHD (100975025): succinate dehydrogenase [ubiquinone] cytochrome b small subunit, mitochondrial isoform X1 [K00237]
* 117979961: succinate dehydrogenase (ubiquinone) membrane anchor subunit [K00237]
* 117979963: succinate dehydrogenase [ubiquinone] cytochrome b small subunit, mitochondrial-like [K00237]
* 100992849: succinate dehydrogenase (ubiquinone) membrane anchor subunit [K00237]
* UQCRFS1 (100974890): cytochrome b-c1 complex subunit Rieske, mitochondrial [K00411; EC 7.1.1.8]
* 117977402: LOW QUALITY PROTEIN: cytochrome b-c1 complex subunit Rieske, mitochondrial-like [K00411; EC 7.1.1.8]
* CYTB (807882): cytochrome b [K00412]
* CYC1 (100995886): cytochrome c1, heme protein, mitochondrial isoform X1 [K00413]
* UQCRC1 (100977575): cytochrome b-c1 complex subunit 1, mitochondrial [K00414]
* UQCRC2 (100972888): cytochrome b-c1 complex subunit 2, mitochondrial [K00415]
* UQCRH (100984974): cytochrome b-c1 complex subunit 6, mitochondrial isoform X1 [K00416]
* UQCRHL (100990186): cytochrome b-c1 complex subunit 6, mitochondrial [K00416]
* 100973130: cytochrome b-c1 complex subunit 6, mitochondrial-like [K00416]
* UQCRB (100985683): cytochrome b-c1 complex subunit 7 [K00417]
* 100992200: cytochrome b-c1 complex subunit 7-like [K00417]
* UQCRQ (100987427): cytochrome b-c1 complex subunit 8 [K00418]
* UQCR10 (100968432): cytochrome b-c1 complex subunit 9 isoform X1 [K00419]
* 100991862: cytochrome b-c1 complex subunit 9-like [K00419]
* UQCR11 (100970584): cytochrome b-c1 complex subunit 10 [K00420]
* COX3 (807877): cytochrome c oxidase subunit III [K02262]
* COX1 (807872): cytochrome c oxidase subunit I [K02256; EC 7.1.1.9]
* COX2 (807874): cytochrome c oxidase subunit II [K02261]
* COX4I2 (100980404): cytochrome c oxidase subunit 4 isoform 2, mitochondrial isoform X1 [K02263]
* COX4I1 (100969890): cytochrome c oxidase subunit 4 isoform 1, mitochondrial isoform X2 [K02263]
* 100992865: LOW QUALITY PROTEIN: cytochrome c oxidase subunit 4 isoform 1, mitochondrial-like [K02263]
* COX5A (100988094): cytochrome c oxidase subunit 5A, mitochondrial [K02264]
* COX5B (100972878): cytochrome c oxidase subunit 5B, mitochondrial [K02265]
* COX6A1 (103783978): cytochrome c oxidase subunit 6A1, mitochondrial [K02266]
* COX6A2 (100974033): cytochrome c oxidase subunit 6A2, mitochondrial [K02266]
* 100975216: cytochrome c oxidase subunit 6A1, mitochondrial-like [K02266]
* COX6B1 (100972703): cytochrome c oxidase subunit 6B1 [K02267]
* COX6B2 (100983343): cytochrome c oxidase subunit 6B2 [K02267]
* COX6C (100994763): cytochrome c oxidase subunit 6C [K02268]
* COX7A2 (100981677): cytochrome c oxidase subunit 7A2, mitochondrial [K02270]
* COX7A1 (100973061): cytochrome c oxidase subunit 7A1, mitochondrial [K02270]
* 117979879: putative cytochrome c oxidase subunit 7A3, mitochondrial [K02270]
* COX7A2L (100968761): cytochrome c oxidase subunit 7A-related protein, mitochondrial [K02270]
* COX7B (100986707): cytochrome c oxidase subunit 7B, mitochondrial isoform X2 [K02271]
* COX7B2 (100982199): cytochrome c oxidase subunit 7B2, mitochondrial [K02271]
* 117976096: cytochrome c oxidase subunit 7B, mitochondrial-like [K02271]
* 117977251: cytochrome c oxidase subunit 7B, mitochondrial-like [K02271]
* COX7C (100979972): cytochrome c oxidase subunit 7C, mitochondrial [K02272]
* 112436905: cytochrome c oxidase subunit 7C, mitochondrial-like [K02272]
* 112441004: cytochrome c oxidase subunit 7C, mitochondrial-like [K02272]
* COX8C (100984553): cytochrome c oxidase subunit 8C, mitochondrial [K02273]
* COX8A (103783322): cytochrome c oxidase subunit 8A, mitochondrial [K02273]
* ATP5F1A (100968448): ATP synthase subunit alpha, mitochondrial [K02132]
* ATP5F1B (100968407): ATP synthase subunit beta, mitochondrial isoform X1 [K02133; EC 7.1.2.2]
* ATP5F1C (100970277): ATP synthase subunit gamma, mitochondrial isoform X1 [K02136]
* ATP5F1D (100994478): ATP synthase subunit delta, mitochondrial [K02134]
* ATP5F1E (100979899): ATP synthase subunit epsilon, mitochondrial [K02135]
* 117975522: ATP synthase subunit epsilon-like protein, mitochondrial [K02135]
* ATP6 (807880): ATP synthase F0 subunit 6 [K02126]
* 100971737: ATP synthase F(0) complex subunit B1, mitochondrial [K02127]
* ATP5PB (100979550): ATP synthase F(0) complex subunit B1, mitochondrial [K02127]
* ATP5MC3 (100984833): ATP synthase F(0) complex subunit C3, mitochondrial [K02128]
* ATP5MC1 (100970382): ATP synthase F(0) complex subunit C1, mitochondrial [K02128]
* ATP5MC2 (100980736): ATP synthase F(0) complex subunit C2, mitochondrial isoform X1 [K02128]
* 117975655: ATP synthase F(0) complex subunit C1, mitochondrial-like [K02128]
* 100994408: ATP synthase F(0) complex subunit C1, mitochondrial-like [K02128]
* 100993691: ATP synthase F(0) complex subunit C2, mitochondrial-like [K02128]
* 117979430: ATP synthase F(0) complex subunit C2, mitochondrial-like [K02128]
* ATP5PD (100971313): ATP synthase subunit d, mitochondrial [K02138]
* 100996147: ATP synthase subunit d, mitochondrial-like [K02138]
* ATP5PO (100993404): ATP synthase subunit O, mitochondrial [K02137]
* ATP5PF (100969302): ATP synthase-coupling factor 6, mitochondrial isoform X1 [K02131]
* ATP8 (807876): ATP synthase F0 subunit 8 [K02125]
* VDAC1 (100983168): voltage-dependent anion-selective channel protein 1 isoform X1 [K05862]
* 100982601: voltage-dependent anion-selective channel protein 1 [K05862]
* VDAC2 (100990596): voltage-dependent anion-selective channel protein 2 isoform X1 [K15040]
* VDAC3 (100987711): voltage-dependent anion-selective channel protein 3 isoform X1 [K15041]
* SLC25A5 (100991246): ADP/ATP translocase 2 [K05863]
* SLC25A31 (100984012): ADP/ATP translocase 4 isoform X1 [K05863]
* 100981051: ADP/ATP translocase 3-like [K05863]
* SLC25A4 (100971042): ADP/ATP translocase 1 [K05863]
* PPIF (100970528): peptidyl-prolyl cis-trans isomerase F, mitochondrial [K09565; EC 5.2.1.8]
* CYCS (100986481): cytochrome c [K08738]
* 103785895: cytochrome c [K08738]
* 106635415: cytochrome c [K08738]
* 106635123: cytochrome c [K08738]
* 117975808: cytochrome c [K08738]
* 117976221: cytochrome c [K08738]
* 106634558: cytochrome c [K08738]
* 106634335: cytochrome c [K08738]
* 100969626: cytochrome c [K08738]
* 117981750: cytochrome c [K08738]
* APAF1 (100995524): apoptotic protease-activating factor 1 isoform X1 [K02084]
* CASP9 (100992567): caspase-9 isoform X1 [K04399; EC 3.4.22.62]
* PSMA6 (100988484): proteasome subunit alpha type-6 isoform X1 [K02730; EC 3.4.25.1]
* 100972189: LOW QUALITY PROTEIN: proteasome subunit alpha type-6-like [K02730; EC 3.4.25.1]
* PSMA2 (100981250): proteasome subunit alpha type-2 [K02726; EC 3.4.25.1]
* PSMA4 (100990602): proteasome subunit alpha type-4 isoform X1 [K02728; EC 3.4.25.1]
* PSMA8 (100973045): proteasome subunit alpha-type 8 isoform X2 [K02731; EC 3.4.25.1]
* PSMA7 (100970735): proteasome subunit alpha type-7 [K02731; EC 3.4.25.1]
* PSMA5 (100972383): proteasome subunit alpha type-5 isoform X1 [K02729; EC 3.4.25.1]
* PSMA1 (100972266): proteasome subunit alpha type-1 isoform X2 [K02725; EC 3.4.25.1]
* PSMA3 (100979242): proteasome subunit alpha type-3 [K02727; EC 3.4.25.1]
* PSMB6 (100985958): proteasome subunit beta type-6 isoform X1 [K02738; EC 3.4.25.1]
* PSMB7 (100995451): proteasome subunit beta type-7 [K02739; EC 3.4.25.1]
* PSMB3 (100969694): proteasome subunit beta type-3 [K02735; EC 3.4.25.1]
* 100972843: proteasome subunit beta type-3-like [K02735; EC 3.4.25.1]
* PSMB2 (100995258): proteasome subunit beta type-2 [K02734; EC 3.4.25.1]
* PSMB5 (100988289): proteasome subunit beta type-5 isoform X1 [K02737; EC 3.4.25.1]
* PSMB1 (100977823): proteasome subunit beta type-1 [K02732; EC 3.4.25.1]
* PSMB4 (100990503): proteasome subunit beta type-4 [K02736; EC 3.4.25.1]
* PSMC2 (100987282): 26S proteasome regulatory subunit 7 [K03061]
* PSMC1 (100967558): 26S proteasome regulatory subunit 4 isoform X1 [K03062]
* 100970738: LOW QUALITY PROTEIN: 26S proteasome regulatory subunit 4-like [K03062]
* PSMC4 (100993683): 26S proteasome regulatory subunit 6B [K03063]
* PSMC6 (100968111): 26S proteasome regulatory subunit 10B isoform X1 [K03064]
* 100995677: 26S proteasome regulatory subunit 10B-like [K03064]
* PSMC3 (100968688): 26S proteasome regulatory subunit 6A isoform X1 [K03065]
* PSMC5 (100969119): 26S proteasome regulatory subunit 8 isoform X2 [K03066]
* PSMD2 (100976711): 26S proteasome non-ATPase regulatory subunit 2 [K03028]
* PSMD1 (100985251): 26S proteasome non-ATPase regulatory subunit 1 [K03032]
* PSMD3 (100970661): 26S proteasome non-ATPase regulatory subunit 3 [K03033]
* PSMD9 (100985092): 26S proteasome non-ATPase regulatory subunit 9 isoform X1 [K06693]
* PSMD12 (100993559): 26S proteasome non-ATPase regulatory subunit 12 [K03035]
* PSMD11 (100984564): 26S proteasome non-ATPase regulatory subunit 11 [K03036]
* PSMD6 (100978445): 26S proteasome non-ATPase regulatory subunit 6 [K03037]
* PSMD7 (100969487): 26S proteasome non-ATPase regulatory subunit 7 [K03038]
* PSMD13 (100972978): 26S proteasome non-ATPase regulatory subunit 13 isoform X2 [K03039]
* PSMD4 (100995531): 26S proteasome non-ATPase regulatory subunit 4 isoform X2 [K03029]
* 117981154: 26S proteasome non-ATPase regulatory subunit 4 [K03029]
* PSMD14 (100984914): 26S proteasome non-ATPase regulatory subunit 14 isoform X1 [K03030]
* PSMD8 (100985395): 26S proteasome non-ATPase regulatory subunit 8 [K03031]
* ADRM1 (100987059): proteasomal ubiquitin receptor ADRM1 isoform X1 [K06691]
* SEM1 (100967271): 26S proteasome complex subunit SEM1 [K10881]
* MAP3K10 (100977883): mitogen-activated protein kinase kinase kinase 10 isoform X1 [K04418; EC 2.7.11.25]
* ERN1 (100975737): serine/threonine-protein kinase/endoribonuclease IRE1 [K08852; EC 2.7.11.1, 3.1.26.-]
* TRAF2 (100982095): TNF receptor-associated factor 2 isoform X1 [K03173; EC 2.3.2.27]
* MAP3K5 (100991014): mitogen-activated protein kinase kinase kinase 5 isoform X2 [K04426; EC 2.7.11.25]
* MAP2K7 (100989537): dual specificity mitogen-activated protein kinase kinase 7 isoform X1 [K04431; EC 2.7.12.2]
* MTOR (100980204): serine/threonine-protein kinase mTOR [K07203; EC 2.7.11.1]
* ULK1 (100970765): serine/threonine-protein kinase ULK1 isoform X1 [K21357; EC 2.7.11.1]
* ULK2 (100971519): serine/threonine-protein kinase ULK2 isoform X1 [K08269; EC 2.7.11.1]
* ATG101 (100976889): autophagy-related protein 101 [K19730]
* ATG13 (100978003): autophagy-related protein 13 isoform X2 [K08331]
* RB1CC1 (100974589): RB1-inducible coiled-coil protein 1 isoform X1 [K17589]
* AMBRA1 (100976893): activating molecule in BECN1-regulated autophagy protein 1 isoform X9 [K17985]
* BECN1 (100971207): beclin-1 isoform X1 [K08334]
* BECN2 (100994779): beclin-2 [K08334]
* PIK3R4 (100968568): phosphoinositide 3-kinase regulatory subunit 4 isoform X1 [K08333; EC 2.7.11.1]
* ATG14 (100986419): beclin 1-associated autophagy-related key regulator [K17889]
* NRBF2 (100989794): nuclear receptor-binding factor 2 isoform X1 [K21246]
* PIK3C3 (100975178): phosphatidylinositol 3-kinase catalytic subunit type 3 isoform X1 [K00914; EC 2.7.1.137]
* ATG2A (100968213): autophagy-related protein 2 homolog A isoform X2 [K17906]
* ATG2B (100974220): autophagy-related protein 2 homolog B isoform X1 [K17906]
* WIPI1 (100968649): WD repeat domain phosphoinositide-interacting protein 1 isoform X2 [K17908]
* WIPI2 (100985903): WD repeat domain phosphoinositide-interacting protein 2 isoform X3 [K17908]

Compounds on the reference map, across all species:
L-Glutamate; Calcium cation; Potassium cation; D-myo-Inositol 1,4,5-trisphosphate; Sodium cation; 1-Phosphatidyl-1D-myo-inositol 3-phosphate

Related pathways:
* Oxidative phosphorylation; RNA polymerase; Basal transcription factors; Proteasome; Calcium signaling pathway; p53 signaling pathway; Autophagy - animal; Protein processing in endoplasmic reticulum; Endocytosis; Apoptosis; Glutamatergic synapse
